AMP biosynthesis via de novo pathway in Agromyces intestinalis

Class: Purine metabolism. Proteins placed by automatic annotation (unreviewed entries).

Sub-pathway: AMP from IMP
Step 1 of 2: adenylosuccinate synthase (EC 6.3.4.4). Genes: purA (FLP10_10270, A0A5C1YH72)
  IMP + L-aspartate + GTP = N(6)-(1,2-dicarboxyethyl)-AMP + GDP + phosphate + 2 H(+) [RHEA:15753]
Step 2 of 2: adenylosuccinate lyase (EC 4.3.2.2). Genes: purB (FLP10_09160, A0A5C1YGM2)
  N(6)-(1,2-dicarboxyethyl)-AMP = fumarate + AMP [RHEA:16853]
  (2S)-2-[5-amino-1-(5-phospho-beta-D-ribosyl)imidazole-4-carboxamido]succinate = 5-amino-1-(5-phospho-beta-D-ribosyl)imidazole-4-carboxamide + fumarate [RHEA:23920]
